Organism: Paludibacterium purpuratum. Proteins placed by automatic annotation (unreviewed entries).

Sub-pathway: L-homoserine from L-aspartate
Step 1 of 3: aspartate kinase (EC 2.7.2.4). Genes: DFP86_103225 (A0A4R7B9R0)
  L-aspartate + ATP = 4-phospho-L-aspartate + ADP [RHEA:23776]
Step 2 of 3: aspartate-semialdehyde dehydrogenase (EC 1.2.1.11). Genes: asd (DFP86_103196, A0A4R7BAD3), asd (DFP86_102218, A0A4R7BAZ2)
  L-aspartate 4-semialdehyde + phosphate + NADP(+) = 4-phospho-L-aspartate + NADPH + H(+) [RHEA:24284]

Sub-pathway: O-succinyl-L-homoserine from L-homoserine
Step 1 of 1: homoserine O-succinyltransferase (EC 2.3.1.46). Genes: metXS (DFP86_104251, A0A4R7B7Q6)
  L-homoserine + succinyl-CoA = O-succinyl-L-homoserine + CoA [RHEA:22008]

Sub-pathway: L-homocysteine from O-succinyl-L-homoserine
Step 1 of 1. Genes: metZ (DFP86_11550, A0A4R7B175)
  O-succinyl-L-homoserine + hydrogen sulfide = L-homocysteine + succinate [RHEA:27826]

Sub-pathway: L-methionine from L-homocysteine (MetH route)
Step 1 of 1: methionine synthase (EC 2.1.1.13). Genes: DFP86_11683 (A0A4R7AXU0)
  (6S)-5-methyl-5,6,7,8-tetrahydrofolate + L-homocysteine = (6S)-5,6,7,8-tetrahydrofolate + L-methionine [RHEA:11172]

Not placed at a step:
Other members. Genes: DFP86_11330 (A0A4R7B1R6)

Pathway: L-methionine biosynthesis via de novo pathway (amino-acid biosynthesis) in Paludibacterium purpuratum.
